L-lysine degradation via saccharopine pathway in Flavobacterium caseinilyticum

Class: Amino-acid degradation. Proteins placed by automatic annotation (unreviewed entries).

Sub-pathway: glutaryl-CoA from L-lysine
Step 6 of 6: dihydrolipoyllysine-residue succinyltransferase (EC 2.3.1.61). Genes: odhB (E0F89_09550, A0A4R5B0F0)
  N(6)-[(R)-dihydrolipoyl]-L-lysyl-[protein] + succinyl-CoA = N(6)-[(R)-S(8)-succinyldihydrolipoyl]-L-lysyl-[protein] + CoA [RHEA:15213]
